# Cell cycle organisation > mitosis and meiosis > chromosome segregation > centromere assembly and maintenance > CENH3-recruitment factor (KNL2/Mis18)

Organism: Trochodendron aralioides
Source: MapMan bin assignment (PLAZA 5.0)

Genes assigned to this bin (2):
- TAR623G0639
- TAR629G3457

Identifier: 13.3.2.2.4
Parent bin: Cell cycle organisation > mitosis and meiosis > chromosome segregation > centromere assembly and maintenance
